Glycerolipid metabolism - Belliella baltica
KEGG pathway bbd00561
Organism: Belliella baltica (Prokaryotes > Bacteria > Bacteroidota > Belliella)
The steps and any description are KEGG's general ones. This genome's genes are matched to them by orthology.
Class: Metabolism > Lipid metabolism

[Reactions]
  sn-Glycerol 3-phosphate => 1-Acyl-sn-glycerol 3-phosphate. sn-Glycerol 3-phosphate + Acyl-CoA <=> 1-Acyl-sn-glycerol 3-phosphate + CoA (R00851, EC 2.3.1.15). Catalysed by glycerol-3-phosphate O-acyltransferase: Belba_1631.
  1-Acyl-sn-glycerol 3-phosphate => Phosphatidate. Phosphatidate + CoA <=> 1-Acyl-sn-glycerol 3-phosphate + Acyl-CoA (R02241, EC 2.3.1.51). Catalysed by 1-acyl-sn-glycerol-3-phosphate acyltransferase: Belba_2428, Belba_3808, Belba_2899.
  1-Acylglycerol => Glycerol. 1-Acylglycerol + H2O <=> Glycerol + Fatty acid (R01351, EC 3.1.1.23). Catalysed by acylglycerol lipase: Belba_2331.
  Glycerol => sn-Glycerol 3-phosphate. ATP + Glycerol <=> ADP + sn-Glycerol 3-phosphate (R00847, EC 2.7.1.30). Catalysed by glycerol kinase: Belba_2478, Belba_1681.
  D-Glyceraldehyde <=> D-Glycerate. D-Glyceraldehyde + NAD+ + H2O <=> D-Glycerate + NADH + H+ (R01752, EC 1.2.1.3). Catalysed by aldehyde dehydrogenase (NAD+): Belba_1387.
  D-Glycerate => 2-Phospho-D-glycerate. D-Glycerate + ATP <=> 2-Phospho-D-glycerate + ADP (R08572, EC 2.7.1.165). Catalysed by glycerate 2-kinase: Belba_2627.
  Glycerol <=> D-Glyceraldehyde. Glycerol + NADP+ <=> D-Glyceraldehyde + NADPH + H+ (R01041, EC 1.1.1.2). Catalysed by alcohol dehydrogenase (NADP+): Belba_2903.
